Clusters of the STRING functional association network
Organism: Paraburkholderia tropica

Mixed, incl. MarR family, and Tetracyclin repressor SlmA-like, C-terminal domain: SEJ61374.1, SEJ61397.1, SEJ61415.1, SEK00032.1, SEK00039.1, SEK04247.1
Mixed, incl. Dyp-type peroxidase, and Zinc-binding dehydrogenase: SEI93790.1, SEI93828.1, SEI93859.1, SEK07612.1, SEK07616.1
Mixed, incl. AAA domain, and Amino acid permease, conserved site: SEJ25488.1, SEJ17286.1, SEK01682.1, SEK12141.1, SEK12144.1
Mixed, incl. Tetracyclin repressor-like, C-terminal domain superfamily, and Carboxymuconolactone decarboxylase-like: SEI83142.1, SEI86147.1, SEI86174.1, SEJ09578.1, SEJ21579.1, SEJ21607.1, SEJ23750.1, SEJ37438.1, SEJ37466.1, SEJ38108.1, SEJ59641.1, SEJ59993.1, SEJ60004.1, SEJ56625.1, SEJ56643.1, SEJ98309.1, SEJ98319.1, SEK10411.1, SEK13880.1, SEK14574.1, SEK14575.1
Mixed, incl. Carboxymuconolactone decarboxylase-like, and CGNR zinc finger: SEI83142.1, SEI86147.1, SEI86174.1, SEJ09578.1, SEJ38108.1, SEJ59993.1, SEJ60004.1, SEJ56625.1, SEJ56643.1, SEJ98309.1, SEJ98319.1, SEK14574.1, SEK14575.1
Mixed, incl. Carboxymuconolactone decarboxylase-like, and Coenzyme F420 binding: SEI83142.1, SEI86147.1, SEI86174.1, SEJ09578.1, SEJ38108.1, SEK14574.1, SEK14575.1
Mixed, incl. Tetracyclin repressor-like, C-terminal domain, and SnoaL-like domain: SEJ21579.1, SEJ21607.1, SEJ23750.1, SEJ59641.1, SEK10411.1, SEK13880.1
Mixed, incl. Glyoxalase/Bleomycin resistance protein/Dihydroxybiphenyl dioxygenase, and Activator of Hsp90 ATPase homolog 1-like protein: SEI91927.1, SEI92651.1, SEI81735.1, SEJ04352.1, SEJ05855.1, SEJ05904.1, SEJ08499.1, SEJ08529.1, SEJ08554.1, SEJ42535.1, SEJ95391.1, SEJ97855.1, SEJ99462.1, SEJ99470.1, SEJ99975.1, SEJ99984.1, SEK08273.1, SEK09000.1, SEK09004.1, SEK09008.1, SEK15458.1
Mixed, incl. PhnB-like, and Activator of Hsp90 ATPase homolog 1-like protein: SEI91927.1, SEI92651.1, SEI81735.1, SEJ08499.1, SEJ08529.1, SEJ08554.1, SEJ42535.1, SEJ95391.1, SEJ97855.1, SEJ99975.1, SEJ99984.1, SEK08273.1, SEK09000.1, SEK09004.1, SEK09008.1
Mixed, incl. PhnB-like, and Lactoylglutathione lyase activity: SEI81735.1, SEJ95391.1, SEJ97855.1, SEK09000.1, SEK09004.1, SEK09008.1
Mixed, incl. Alkylhydroperoxidase AhpD core, and MmyB-like transcription regulator ligand binding: SEI91927.1, SEI92651.1, SEJ42535.1, SEJ99975.1, SEJ99984.1, SEK08273.1
Aromatic amino acid family biosynthetic process, and Histidine biosynthesis: SEI87433.1, SEJ02067.1, hisC, SEJ07280.1, SEJ07668.1, hisD, SEJ35407.1, trpA, trpB, trpF, aroA, SEJ76907.1, hisC-2, SEJ76942.1, SEJ77611.1, hisZ, ubiC, aroE-2, aroQ-2, SEK01466.1, aroD, hisE, hisI, hisF, hisA, hisH, hisB, hisC-3, hisD-2, hisG, aroB, aroK-2, aroQ-3, aroE-3, aroC, trpE, SEK15333.1, trpD, trpC
Aromatic amino acid family biosynthetic process: SEJ02067.1, SEJ07668.1, trpA, trpB, trpF, aroA, SEJ76942.1, aroE-2, aroQ-2, aroD, aroB, aroK-2, aroQ-3, aroE-3, aroC, trpE, SEK15333.1, trpD, trpC
Helix_turn_helix, arabinose operon control protein, and UbiC transcription regulator-associated: SEI83168.1, SEI83638.1, SEI87066.1, SEI87094.1, SEI79244.1, SEI89423.1, SEJ06751.1, SEJ06846.1, SEJ21394.1, SEJ22946.1, SEJ22965.1, SEJ26626.1, SEJ17745.1, SEJ17772.1, SEJ32571.1, SEJ40188.1, SEJ40212.1, SEJ42066.1, SEJ58502.1, SEJ69310.1, SEJ66397.1, SEJ75977.1, SEJ75994.1, SEJ75769.1, SEJ85912.1, SEJ98797.1, SEJ98349.1, SEK01179.1, SEK01691.1, SEK06886.1, SEK06109.1, SEK07983.1, SEK08009.1, SEK08234.1, SEK08898.1, SEK09648.1, SEK09660.1, SEK09663.1, SEK09727.1, SEK09731.1, SEK09732.1, SEK09736.1, SEK09745.1, SEK11344.1, SEK11347.1, SEK12163.1, SEK12227.1, SEK11901.1, SEK11903.1, SEK11907.1, SEK12472.1, SEK12662.1, SEK12885.1, SEK13742.1, SEK13784.1, SEK13803.1, SEK15177.1, SEK15462.1, SEK15480.1, SEK15548.1
Helix_turn_helix, arabinose operon control protein: SEI83168.1, SEI83638.1, SEI87066.1, SEI87094.1, SEJ06751.1, SEJ06846.1, SEJ21394.1, SEJ22946.1, SEJ22965.1, SEJ17745.1, SEJ17772.1, SEJ32571.1, SEJ40188.1, SEJ40212.1, SEJ42066.1, SEJ58502.1, SEJ75977.1, SEJ75994.1, SEJ75769.1, SEJ98797.1, SEK01179.1, SEK01691.1, SEK06886.1, SEK06109.1, SEK08009.1, SEK08898.1, SEK09648.1, SEK09660.1, SEK09663.1, SEK09727.1, SEK09731.1, SEK09732.1, SEK09736.1, SEK09745.1, SEK11344.1, SEK11347.1, SEK12163.1, SEK12662.1, SEK15177.1, SEK15462.1, SEK15480.1, SEK15548.1
Chorismate biosynthetic process: aroA, SEJ76942.1, aroE-2, aroQ-2, aroD, aroB, aroK-2, aroQ-3, aroE-3, aroC
Helix_turn_helix, arabinose operon control protein: SEI83168.1, SEI83638.1, SEI87066.1, SEI87094.1, SEJ06751.1, SEJ06846.1, SEJ21394.1, SEJ17745.1, SEJ17772.1, SEJ32571.1, SEJ40188.1, SEJ40212.1, SEJ42066.1, SEJ58502.1, SEJ75769.1, SEJ98797.1, SEK01179.1, SEK01691.1, SEK06886.1, SEK06109.1, SEK08009.1, SEK08898.1, SEK09648.1, SEK09727.1, SEK09731.1, SEK09732.1, SEK09736.1, SEK09745.1, SEK11344.1, SEK11347.1, SEK12163.1, SEK12662.1, SEK15177.1, SEK15462.1, SEK15480.1, SEK15548.1
Helix_turn_helix, arabinose operon control protein: SEI83168.1, SEI83638.1, SEI87066.1, SEI87094.1, SEJ06751.1, SEJ06846.1, SEJ21394.1, SEJ32571.1, SEJ40188.1, SEJ40212.1, SEJ42066.1, SEJ58502.1, SEJ75769.1, SEJ98797.1, SEK01179.1, SEK01691.1, SEK06886.1, SEK06109.1, SEK08009.1, SEK08898.1, SEK09648.1, SEK09727.1, SEK09731.1, SEK09732.1, SEK09736.1, SEK09745.1, SEK12163.1, SEK12662.1, SEK15177.1, SEK15462.1, SEK15480.1
Helix_turn_helix, arabinose operon control protein: SEI83168.1, SEJ06751.1, SEJ06846.1, SEJ32571.1, SEJ40188.1, SEJ40212.1, SEJ42066.1, SEJ75769.1, SEJ98797.1, SEK01179.1, SEK01691.1, SEK06886.1, SEK06109.1, SEK08898.1, SEK09727.1, SEK09731.1, SEK09732.1, SEK09736.1, SEK09745.1, SEK12163.1, SEK12662.1, SEK15177.1
Helix_turn_helix, arabinose operon control protein: SEI83168.1, SEJ06751.1, SEJ06846.1, SEJ32571.1, SEJ75769.1, SEJ98797.1, SEK01179.1, SEK01691.1, SEK06886.1, SEK06109.1, SEK08898.1, SEK09732.1, SEK09736.1, SEK09745.1, SEK15177.1
Transcription regulator HTH, AraC- type, and DJ-1/PfpI: SEI83168.1, SEJ06751.1, SEJ06846.1, SEJ98797.1, SEK01179.1, SEK08898.1, SEK15177.1
Chorismate metabolic process: aroA, SEJ76942.1, aroB, aroK-2, aroC
Transcription regulator HTH-like, and AraC-binding-like domain: SEJ32571.1, SEJ75769.1, SEK06109.1, SEK09732.1, SEK09736.1
AraC-binding-like domain, and Caprolactam degradation: SEJ40188.1, SEJ40212.1, SEJ42066.1, SEK09727.1, SEK09731.1, SEK12163.1, SEK12662.1
Mixed, incl. Transcription regulator HTH, AraC, N-terminal, and Cupin: SEI87066.1, SEI87094.1, SEJ21394.1, SEK09648.1, SEK15462.1
AraC-like ligand binding domain, and UbiC transcription regulator-associated: SEI79244.1, SEJ26626.1, SEJ69310.1, SEJ66397.1, SEJ85912.1, SEJ98349.1, SEK07983.1, SEK08234.1, SEK12227.1, SEK13742.1, SEK13784.1
AraC-like ligand binding domain, and RNA polymerase sigma-70 region 4: SEJ26626.1, SEJ66397.1, SEJ98349.1, SEK07983.1, SEK12227.1
Mixed, incl. Bacterial regulatory proteins, tetR family, and HTH-type transcriptional regulator AraC-type, N-terminal: SEI85232.1, SEI85273.1, SEI85342.1, SEI85371.1, SEI85404.1, SEI85441.1, SEI85476.1, SEI85507.1, SEI85586.1, SEI92474.1, SEI92505.1, SEI93515.1, SEI93560.1, SEJ03479.1, SEJ34977.1, SEJ32526.1, SEJ59312.1, SEJ59330.1, SEJ62214.1, SEJ57904.1, SEJ69683.1, SEJ82428.1, SEJ83573.1, SEJ90613.1, SEJ91808.1, SEJ95510.1, SEJ97740.1, SEK01724.1, SEK07101.1, SEK08281.1, SEK09152.1, SEK09977.1, SEK09595.1, SEK11342.1, SEK15156.1, SEK15158.1
Mixed, incl. HTH-type transcriptional regulator AraC-type, N-terminal, and Alpha/beta hydrolase fold-3: SEI85342.1, SEI85371.1, SEI85404.1, SEI85441.1, SEI85476.1, SEI85507.1, SEI93515.1, SEI93560.1, SEJ03479.1, SEJ34977.1, SEJ32526.1, SEJ69683.1, SEJ83573.1, SEJ90613.1, SEJ91808.1, SEJ97740.1, SEK09152.1
Mixed, incl. Alpha/beta hydrolase fold-3, and Pyridine nucleotide-disulphide oxidoreductase: SEI85342.1, SEI85371.1, SEI85404.1, SEI85441.1, SEI85476.1, SEI85507.1, SEJ03479.1, SEJ32526.1, SEJ83573.1, SEJ91808.1
Mixed, incl. Steroid metabolic process, and Helix_turn_helix, mercury resistance: SEI85342.1, SEI85371.1, SEI85404.1, SEI85441.1, SEI85476.1
HTH-type transcriptional regulator AraC-type, N-terminal, and AraC-type arabinose-binding/dimerisation domain: SEI93515.1, SEI93560.1, SEJ90613.1, SEJ97740.1, SEK09152.1
Mixed, incl. DNA-binding HTH domain, TetR-type, conserved site, and Transcriptional regulator TetR, C-terminal, Proteobacteria type: SEI92474.1, SEI92505.1, SEJ59312.1, SEJ59330.1, SEJ62214.1, SEJ57904.1, SEJ82428.1, SEJ95510.1, SEK01724.1, SEK07101.1, SEK08281.1, SEK09977.1, SEK09595.1, SEK11342.1
Mixed, incl. BetI-type transcriptional repressor, C-terminal, and Tetracyclin repressor SlmA-like, C-terminal domain: SEI92474.1, SEI92505.1, SEJ57904.1, SEJ82428.1, SEK08281.1, SEK09595.1
Transcriptional regulator TetR, C-terminal, Proteobacteria type: SEJ59312.1, SEJ59330.1, SEJ62214.1, SEK07101.1, SEK09977.1
Tryptophan biosynthesis: trpA, trpB, trpF, trpE, SEK15333.1, trpD, trpC
Mixed, incl. GNAT domain, and Cupin 2, conserved barrel: SEI86299.1, SEI87701.1, SEI87728.1, SEI88071.1, SEJ08298.1, SEJ25008.1, SEJ25029.1, SEJ17099.1, SEJ17132.1, SEJ26655.1, tsaD, SEJ60030.1, SEJ60157.1, SEJ60720.1, SEJ60734.1, SEJ66717.1, SEJ79376.1, SEJ75592.1, SEJ75611.1, SEJ89991.1, SEJ90700.1, SEJ90707.1, SEJ90717.1, SEJ90729.1, SEJ90739.1, SEJ99604.1, SEJ99613.1, SEJ99627.1, SEK06478.1, SEK06129.1, SEK06136.1, SEK07696.1, SEK11506.1, SEK11383.1, SEK11880.1, SEK12514.1, SEK12517.1, SEK12638.1, SEK13536.1, SEK13951.1, SEK15731.1, SEK15732.1
Cupin 2, conserved barrel, and GNAT domain: SEI86299.1, SEI87701.1, SEI87728.1, SEI88071.1, SEJ08298.1, SEJ25008.1, SEJ25029.1, SEJ17099.1, SEJ17132.1, SEJ26655.1, tsaD, SEJ60030.1, SEJ60157.1, SEJ60720.1, SEJ60734.1, SEJ66717.1, SEJ79376.1, SEJ75592.1, SEJ75611.1, SEJ89991.1, SEJ90707.1, SEJ99604.1, SEJ99613.1, SEJ99627.1, SEK06478.1, SEK06129.1, SEK06136.1, SEK07696.1, SEK11506.1, SEK11383.1, SEK11880.1, SEK12514.1, SEK12517.1, SEK12638.1, SEK13951.1, SEK15731.1, SEK15732.1
Mixed, incl. Cupin 2, conserved barrel, and tRNA threonylcarbamoyladenosine modification: SEI86299.1, SEI87701.1, SEI87728.1, SEI88071.1, SEJ08298.1, SEJ25008.1, SEJ25029.1, SEJ17099.1, SEJ17132.1, SEJ26655.1, tsaD, SEJ60030.1, SEJ60157.1, SEJ60720.1, SEJ60734.1, SEJ66717.1, SEJ79376.1, SEJ75592.1, SEJ75611.1, SEJ89991.1, SEJ90707.1, SEK06478.1, SEK06129.1, SEK06136.1, SEK07696.1, SEK11506.1, SEK11383.1, SEK11880.1, SEK12638.1, SEK13951.1
Cupin 2, conserved barrel, and tRNA threonylcarbamoyladenosine modification: SEI86299.1, SEI88071.1, SEJ08298.1, SEJ17099.1, SEJ17132.1, SEJ26655.1, tsaD, SEJ60030.1, SEJ60157.1, SEJ60720.1, SEJ60734.1, SEJ66717.1, SEJ79376.1, SEJ89991.1, SEJ90707.1, SEK06478.1, SEK06129.1, SEK06136.1, SEK07696.1, SEK11506.1, SEK11383.1, SEK11880.1, SEK12638.1, SEK13951.1
